Organism: Oligella urethralis FDAARGOS 329, genome GCF_002984485.1 (Betaproteobacteria); 1 of 7 orthologous groups of one pathway present.

- DotG, Type IVB secretion/DNA transfer system protein DotG/IcmE, contains pentapeptide repeats (COG1357): CEQ07_RS08415 (WP_018027372.1, 345 aa), CEQ07_RS08420 (WP_105885597.1, 885 aa)
Not found in this genome: DotC (COG6034), DotD (COG6035), DotE (COG6036), DotF (COG6037), DotH (COG6038), DotN (COG6039)

Pathway or system: Type IVB secretion/DNA transfer system.
